# 18 > 14 > 1 > 4

Organism: Solanum tuberosum
Source: MapMan bin assignment (Mercator4 v7, UniTato)

Genes assigned to this bin (1):
- Soltu.DM.07G002520

Identifier: 18.14.1.4
Parent bin: Protein modification > protein folding > Cyclophilin-type chaperone activities
